L-glutamate biosynthesis via GLT pathway in Brachionus calyciflorus

Class: Amino-acid biosynthesis. Proteins placed by automatic annotation (unreviewed entries).

Sub-pathway: L-glutamate from 2-oxoglutarate and L-glutamine (NAD(+) route)
Step 1 of 1: glutamate synthase (NADH) (EC 1.4.1.14). Genes: OXX778_LOCUS2762 (A0A813N038)
  2 L-glutamate + NAD(+) = L-glutamine + 2-oxoglutarate + NADH + H(+) [RHEA:13753]
